Organism: Papaver somniferum

Inferred computationally, by protein orthology, from the curated rice pathway; names of forms and residue numbers follow that pathway's proteins.

Steps (the source gives no order):

Reaction 1: leucopelargonidin+alpha-ketoglutarate+O2->pelargonidin+succinate+CO2+H2O
Reaction: leucopelargonidin + 2OG + O2 -> pelargonidin + SUCCA + CO2 + H2O
Location: cytosol
Where:
  leucopelargonidin = cis-3,4-leucopelargonidin
  2OG = 2-oxoglutarate(2-)
  pelargonidin = pelargonidin chloride
  SUCCA = succinate(2-)

Reaction 2: Leucocyanidin oxygenase
Reaction: leucocyanidin + 2OG + O2 -> cyanidin + SUCCA + CO2 + H2O
Location: cytosol
Enzyme or catalyst: Homologues of leucoanthocyanidin dioxygenase (LOC_OS01G27490.1), 2-oxoglutarate-dependent dioxygenase activity (EC 1.14.11)
Where:
  cyanidin = cyanidin cation
  Homologues of leucoanthocyanidin dioxygenase (LOC_OS01G27490.1) = any of LOC113304591, LOC113275014

Participating genes (2): LOC113275014, LOC113304591

Pathway: Anthocyanin biosynthesis (pelargonidin 3-O-glucoside, cyanidin 3-O-glucoside)
Plant Reactome R-PSO-1119440; GO: anthocyanin-containing compound biosynthetic process (GO:0009718)

Part of: Secondary metabolism